UDP-alpha-D-glucuronate biosynthesis in Janthinobacterium violaceinigrum

Class: Nucleotide-sugar biosynthesis. Proteins placed by automatic annotation (unreviewed entries).

Sub-pathway: UDP-alpha-D-glucuronate from UDP-alpha-D-glucose
Step 1 of 1: UDP-glucose 6-dehydrogenase (EC 1.1.1.22). Genes: GCN75_20335 (A0A6I1I0F2), GCN75_27270 (A0A6I1I1U3)
  UDP-alpha-D-glucose + 2 NAD(+) + H2O = UDP-alpha-D-glucuronate + 2 NADH + 3 H(+) [RHEA:23596]
